EMBL GEMs Leucothrix mucor DSM 2157: Fatty Acid Degradation
Organism: Leucothrix mucor DSM 2157
3 reactions and 4 genes.
The model file names no subsystems; reactions are grouped by the subsystem or pathway that their identifiers have in BiGG, VMH, KEGG or MetaCyc, so a group may be only a fragment of its pathway.

reaction | equation | compartment | EC | gene rule | PMID
Acyl-CoA dehydrogenase (butanoyl-CoA) | Crotonoyl-CoA + H+ + Nicotinamide adenine dinucleotide - reduced → Butanoyl-CoA + Nicotinamide adenine dinucleotide | cytosol | 1.3.99.2 | WP_022954699.1 | -
Acyl-CoA dehydrogenase (hexanoyl-CoA) | H+ + Trans-Hex-2-enoyl-CoA + Nicotinamide adenine dinucleotide - reduced → Hexanoyl-CoA (n-C6:0CoA) + Nicotinamide adenine dinucleotide | cytosol | 1.3.1.44 | WP_022954699.1 or WP_084708162.1 | -
Fatty acid  CoA ligase  tetradecanoate | ATP + Coenzyme A + Tetradecanoate (n-C14:0) → AMP + Diphosphate + Tetradecanoyl-CoA (n-C14:0CoA) | cytosol | - | WP_022951807.1 or WP_022953980.1 | -

Genes: WP_022954699.1, WP_084708162.1, WP_022951807.1, WP_022953980.1